A KEGG organism pathway
Organism: Achromobacter xylosoxidans A8 (Prokaryotes > Bacteria > Betaproteobacteria > Achromobacter)
Projected from a reference pathway through KEGG orthologs, so not all of it need apply to this organism.

[Reactions]
* 3-Hydroxy-9,10-secoandrosta-1,3,5(10)-triene-9,17-dione => 3,4-Dihydroxy-9,10-secoandrosta-1,3,5(10)-triene-9,17-dione. 3-Hydroxy-9,10-secoandrosta-1,3,5(10)-triene-9,17-dione + Reduced FMN + Oxygen <=> 3,4-Dihydroxy-9,10-secoandrosta-1,3,5(10)-triene-9,17-dione + FMN + H2O (R09819, EC 1.14.14.12). Catalysed by 3-hydroxy-9,10-secoandrosta-1,3,5(10)-triene-9,17-dione monooxygenase reductase component: AXYL_02545, AXYL_03605.
* 3-[(3aS,4S,5R,7aS)-5-Hydroxy-7a-methyl-1-oxooctahydro-1H-inden-4-yl]-3-oxopropanoyl-CoA => Acetyl-CoA + (3aS,4S,5R,7aS)-5-Hydroxy-7a-methyl-1-oxooctahydro-1H-indene-4-carboxyl-CoA. 3-[(3aS,4S,5R,7aS)-5-Hydroxy-7a-methyl-1-oxooctahydro-1H-inden-4-yl]-3-oxopropanoyl-CoA + CoA <=> (3aS,4S,5R,7aS)-5-Hydroxy-7a-methyl-1-oxooctahydro-1H-indene-4-carboxyl-CoA + Acetyl-CoA (R13479, EC 2.3.1.16). Catalysed by acetyl-CoA acyltransferase: AXYL_03651, atoB1 (AXYL_03712), AXYL_03944, AXYL_04501.
* 9-Carboxy-6-methyl-3,7-dioxononanoyl-CoA => Acetyl-CoA + 7-Carboxy-4-methyl-5-oxoheptanoyl-CoA. 9-Carboxy-6-methyl-3,7-dioxononanoyl-CoA + CoA <=> 7-Carboxy-4-methyl-5-oxoheptanoyl-CoA + Acetyl-CoA (R13483, EC 2.3.1.16). Catalysed by acetyl-CoA acyltransferase: AXYL_03651, atoB1, AXYL_03944, AXYL_04501.
* (2E)-7-Carboxy-4-methyl-5-oxohept-2-enoyl-CoA => 7-Carboxy-3-hydroxy-4-methyl-5-oxoheptanoyl-CoA. (2E)-7-Carboxy-4-methyl-5-oxohept-2-enoyl-CoA + H2O <=> 7-Carboxy-3-hydroxy-4-methyl-5-oxoheptanoyl-CoA (R13485, EC 4.2.1.-). Catalysed by enoyl-CoA hydratase: AXYL_04413.
* (25R)-3-Oxocholest-4-en-26-oyl-CoA <=> (25S)-3-Oxocholest-4-en-26-oyl-CoA (R13462, EC 5.1.99.4). Catalysed by alpha-methylacyl-CoA racemase: AXYL_01692, AXYL_03871, AXYL_04765, AXYL_04793, AXYL_04947, AXYL_06676.
* 4-Hydroxy-2-oxohexanoic acid => Pyruvate + Propanal. Propanal + Pyruvate <=> 4-Hydroxy-2-oxohexanoic acid (R05298, EC 4.1.3.43). Catalysed by 4-hydroxy-2-oxovalerate/4-hydroxy-2-oxohexanoate aldolase: dmpG (AXYL_04307).
* Propanal <=> Propanoyl-CoA. Propanal + NAD+ + CoA <=> Propanoyl-CoA + NADH + H+ (R09097, EC 1.2.1.87). Catalysed by acetaldehyde/propanal dehydrogenase: AXYL_04308.
* 3,24-Dioxocholest-4-en-26-oyl-CoA => Propanoyl-CoA + 3-Oxochol-4-en-24-oyl-CoA. 3,24-Dioxocholest-4-en-26-oyl-CoA + CoA <=> 3-Oxochol-4-en-24-oyl-CoA + Propanoyl-CoA (R13467, EC 2.3.1.16). Catalysed by acetyl-CoA acyltransferase: AXYL_03651, atoB1, AXYL_03944, AXYL_04501.
* 3,22-Dioxochol-4-en-24-oyl-CoA => Acetyl-CoA + 3-Oxopregnene-20-carboxyl-CoA. 3,22-Dioxochol-4-en-24-oyl-CoA + CoA <=> 3-Oxopregnene-20-carboxyl-CoA + Acetyl-CoA (R13471, EC 2.3.1.16). Catalysed by acetyl-CoA acyltransferase: AXYL_03651, atoB1, AXYL_03944, AXYL_04501.

Name of this pathway: Steroid degradation - Achromobacter xylosoxidans A8
KEGG pathway axy00984
Class: Metabolism > Xenobiotics biodegradation and metabolism
